Valine, leucine and isoleucine degradation - Leuconostoc garlicum
KEGG pathway lgc00280
Organism: Leuconostoc garlicum (Prokaryotes > Bacteria > Bacilli > Leuconostoc)
The steps and any description are KEGG's general ones. This genome's genes are matched to them by orthology.
Class: Metabolism > Amino acid metabolism

Reactions:
L-Leucine <=> 4-Methyl-2-oxopentanoate. L-Leucine + 2-Oxoglutarate <=> 4-Methyl-2-oxopentanoate + L-Glutamate (R01090, EC 2.6.1.42). Catalysed by branched-chain amino acid aminotransferase: A9176_07515.
Enzyme N6-(dihydrolipoyl)lysine => Enzyme N6-(lipoyl)lysine. Enzyme N6-(dihydrolipoyl)lysine + NAD+ <=> Enzyme N6-(lipoyl)lysine + NADH + H+ (R07618, EC 1.8.1.4). Catalysed by dihydrolipoyl dehydrogenase: A9176_04550.
Acetyl-CoA + Acetoacetyl-CoA => (S)-3-Hydroxy-3-methylglutaryl-CoA. (S)-3-Hydroxy-3-methylglutaryl-CoA + CoA <=> Acetyl-CoA + H2O + Acetoacetyl-CoA (R01978, EC 2.3.3.10). Catalysed by hydroxymethylglutaryl-CoA synthase: A9176_07265.
L-Valine <=> 3-Methyl-2-oxobutanoic acid. L-Valine + 2-Oxoglutarate <=> 3-Methyl-2-oxobutanoic acid + L-Glutamate (R01214, EC 2.6.1.42). Catalysed by branched-chain amino acid aminotransferase: A9176_07515.
L-Isoleucine <=> (S)-3-Methyl-2-oxopentanoic acid. L-Isoleucine + 2-Oxoglutarate <=> (S)-3-Methyl-2-oxopentanoic acid + L-Glutamate (R02199, EC 2.6.1.42). Catalysed by branched-chain amino acid aminotransferase: A9176_07515.
